Organism: Parvibacter caecicola. Proteins placed by automatic annotation (unreviewed entries).

Sub-pathway: L-histidine from 5-phospho-alpha-D-ribose 1-diphosphate
Step 1 of 9: ATP phosphoribosyltransferase (EC 2.4.2.17). Genes: hisZ (E5982_08105, A0A4T9T6N3)
  1-(5-phospho-beta-D-ribosyl)-ATP + diphosphate = 5-phospho-alpha-D-ribose 1-diphosphate + ATP [RHEA:18473]
Step 2 of 9: phosphoribosyl-ATP diphosphatase (EC 3.6.1.31). Genes: E5982_04420 (A0A4T9T910)
  1-(5-phospho-beta-D-ribosyl)-ATP + H2O = 1-(5-phospho-beta-D-ribosyl)-5'-AMP + diphosphate + H(+) [RHEA:22828]
Step 3 of 9: phosphoribosyl-AMP cyclohydrolase (EC 3.5.4.19); phosphoribosyl-ATP diphosphatase (EC 3.6.1.31). Genes: hisI (E5982_08070, A0A4T9T8M9)
  1-(5-phospho-beta-D-ribosyl)-5'-AMP + H2O = 1-(5-phospho-beta-D-ribosyl)-5-[(5-phospho-beta-D-ribosylamino)methylideneamino]imidazole-4-carboxamide [RHEA:20049]
  1-(5-phospho-beta-D-ribosyl)-ATP + H2O = 1-(5-phospho-beta-D-ribosyl)-5'-AMP + diphosphate + H(+) [RHEA:22828]
Step 4 of 9: 1-(5-phosphoribosyl)-5-[(5-phosphoribosylamino)methylideneamino]imidazole-4-carboxamide isomerase (EC 5.3.1.16). Genes: hisA (E5982_08080, A0A3N0AAI6)
  1-(5-phospho-beta-D-ribosyl)-5-[(5-phospho-beta-D-ribosylamino)methylideneamino]imidazole-4-carboxamide = 5-[(5-phospho-1-deoxy-D-ribulos-1-ylimino)methylamino]-1-(5-phospho-beta-D-ribosyl)imidazole-4-carboxamide [RHEA:15469]
Step 5 of 9: imidazole glycerol-phosphate synthase (EC 4.3.2.10). Genes: hisF (E5982_08075, A0A4V5KK59)
  5-[(5-phospho-1-deoxy-D-ribulos-1-ylimino)methylamino]-1-(5-phospho-beta-D-ribosyl)imidazole-4-carboxamide + L-glutamine = D-erythro-1-(imidazol-4-yl)glycerol 3-phosphate + 5-amino-1-(5-phospho-beta-D-ribosyl)imidazole-4-carboxamide + L-glutamate + H(+) [RHEA:24793]
Step 5 of 9: imidazole glycerol-phosphate synthase (EC 4.3.2.10); glutaminase (EC 3.5.1.2). Genes: hisH (E5982_08085, A0A4T9T668)
  5-[(5-phospho-1-deoxy-D-ribulos-1-ylimino)methylamino]-1-(5-phospho-beta-D-ribosyl)imidazole-4-carboxamide + L-glutamine = D-erythro-1-(imidazol-4-yl)glycerol 3-phosphate + 5-amino-1-(5-phospho-beta-D-ribosyl)imidazole-4-carboxamide + L-glutamate + H(+) [RHEA:24793]
  L-glutamine + H2O = L-glutamate + NH4(+) [RHEA:15889]
Step 6 of 9: imidazoleglycerol-phosphate dehydratase (EC 4.2.1.19). Genes: hisB (E5982_08090, A0A4T9T6I5)
  D-erythro-1-(imidazol-4-yl)glycerol 3-phosphate = 3-(imidazol-4-yl)-2-oxopropyl phosphate + H2O [RHEA:11040]
Step 7 of 9: histidinol-phosphate transaminase (EC 2.6.1.9). Genes: hisC (E5982_08095, A0A4T9T671)
  L-histidinol phosphate + 2-oxoglutarate = 3-(imidazol-4-yl)-2-oxopropyl phosphate + L-glutamate [RHEA:23744]
Step 8 of 9: histidinol-phosphatase (EC 3.1.3.15). Genes: E5982_01800 (A0A4T9T9U1)
  L-histidinol phosphate + H2O = L-histidinol + phosphate [RHEA:14465]
Step 9 of 9: histidinol dehydrogenase (EC 1.1.1.23). Genes: hisD (E5982_08100, A0A4T9T670)
  L-histidinol + 2 NAD(+) + H2O = L-histidine + 2 NADH + 3 H(+) [RHEA:20641]

Pathway: L-histidine biosynthesis (amino-acid biosynthesis) in Parvibacter caecicola.
